Molybdopterin biosynthesis in Thermocoleostomius sinensis A174

Genome GCF_026802175.1 (Cyanobacteriota); 10 of 12 orthologous groups present.

- ModA, ABC-type molybdate transport system, periplasmic component (COG0725): OXH18_RS14730 (WP_268607854.1, 271 aa)
- ModB, ABC-type molybdate transport system, permease component (COG4149): OXH18_RS14735 (WP_268607855.1, 249 aa)
- MoaA, GTP 3',8-cyclase MoaA (COG2896; EC 4.1.99.22): OXH18_RS14340 (WP_268607776.1, 330 aa)
  GTP + AH2 + S-adenosyl-L-methionine = (8S)-3',8-cyclo-7,8-dihydroguanosine 5'-triphosphate + 5'-deoxyadenosine + L-methionine + A + H(+)
- MoaC, Molybdenum cofactor biosynthesis enzyme MoaC (COG0315; EC 4.6.1.17): OXH18_RS00195 (WP_268610351.1, 193 aa)
  (8S)-3',8-cyclo-7,8-dihydroguanosine 5'-triphosphate = cyclic pyranopterin phosphate + diphosphate
- MoaE, Molybdopterin synthase catalytic subunit MoaE (COG0314; EC 2.8.1.12): OXH18_RS00380 (WP_268610399.1, 168 aa)
  2 [molybdopterin-synthase sulfur-carrier protein]-C-terminal-Gly-aminoethanethioate + cyclic pyranopterin phosphate + H2O = molybdopterin + 2 [molybdopterin-synthase sulfur-carrier protein]-C-terminal Gly-Gly + 2 H(+)
- MoaD, Molybdopterin synthase sulfur carrier subunit MoaD (COG1977; EC 2.8.1.12): OXH18_RS10505 (WP_268612733.1, 91 aa), OXH18_RS24815 (WP_268613254.1, 92 aa)
  2 [molybdopterin-synthase sulfur-carrier protein]-C-terminal-Gly-aminoethanethioate + cyclic pyranopterin phosphate + H2O = molybdopterin + 2 [molybdopterin-synthase sulfur-carrier protein]-C-terminal Gly-Gly + 2 H(+)
- MobA, Molybdopterin-guanine dinucleotide biosynthesis protein A (COG0746; EC 2.7.7.77): OXH18_RS09025 (WP_268612214.1, 220 aa)
  Mo-molybdopterin + GTP + H(+) = Mo-molybdopterin guanine dinucleotide + diphosphate
- ThiF, Molybdopterin biosynthesis adenylyltransferase (COG0476; EC 2.7.7.80): OXH18_RS04125 (WP_268611153.1, 390 aa), OXH18_RS14685 (WP_268607844.1, 270 aa)
  [molybdopterin-synthase sulfur-carrier protein]-C-terminal Gly-Gly + ATP + H(+) = [molybdopterin-synthase sulfur-carrier protein]-C-terminal Gly-Gly-AMP + diphosphate
- MoeA, Molybdopterin Mo-transferase (COG0303; EC 2.10.1.1): OXH18_RS15765 (WP_268608056.1, 411 aa)
  adenylyl-molybdopterin + molybdate = Mo-molybdopterin + AMP + H(+)
- MoaB, Molybdopterin adenylyltransferase MoaB/MogA (COG0521; EC 2.7.7.75): OXH18_RS16030 (WP_268608105.1, 168 aa)
  molybdopterin + ATP + H(+) = adenylyl-molybdopterin + diphosphate
Not found in this genome: ModC (COG4148), MobB (COG1763)
